Selenium micronutrient network (part 1 of 2)
Organism: Mus musculus. WikiPathways WP15.
This pathway was inferred from Homo sapiens pathway WP15.gpml (WP15_r142179) with a 86.0% conversion rate.
Classified as: classic metabolic pathway; selenoamino acid metabolic pathway

The selenium-centred micronutrient biological network. The most relevant biochemical processes related to selenium in the context of metabolism, oxidation and inflammation are represented. Also, the compartmental separation (intracellular vs. plasma) is presented, identifying the selenium centred plasma metabolome. A selenoprotein database exists at:  http://www.selenodb.org.

Proteins on this pathway have targeted assays available via the CPTAC Assay Portal

Steps of the pathway (the order is not curated; it follows the arrows of the diagram):
1. Selenium is required for Selenide
2. Selenium is linked to Selenium (From intracellular part to the plasma)
3. Selenide -> Selenophosphate (catalysed by Sephs2)
4. Selenophosphate is required for Selenocysteine
5. Selenocysteine is required for Selenoo
6. Selenocysteine is required for Selenov
7. Selenocysteine is required for Selenoi
8. Selenocysteine is required for (Txnrd1, Txnrd2, Txnrd3)
9. Selenocysteine is required for Selenom
10. Selenocysteine is required for Sephs2
11. Selenocysteine is required for Selenon
12. Selenocysteine is required for Dio2
13. Selenocysteine is required for Selenop
14. Selenocysteine is required for Selenot
15. Selenocysteine is required for Dio1
16. Selenocysteine is required for Selenoh
17. Selenocysteine is required for Dio3
18. Selenocysteine is required for Selenof
19. Selenocysteine is required for Selenok
20. Selenocysteine is required for Selenow
21. Selenocysteine is required for (Gpx4, Gpx3, Gpx6, Gpx2, Gpx1) (Requirement-Se incorporation in selenoproteins)
22. Selenocysteine is required for Selenos
23. Selenocysteine is required for Msrb1
24. Selenom -> ROS (dashed line; Negative effect)
25. ROS -> (H₂O₂, O₃, HOCl, O₂-radical (aka Hyperoxid or superoxide)) (dashed line; is composed of)
26. ROS stimulates Rela:Nfkb1:Nfkb2 complex
27. ROS -> Ins1 (dashed line; Negative effect)
28. Rela:Nfkb1:Nfkb2 complex is required for Selenos
29. Rela:Nfkb1:Nfkb2 complex is required for Ptgs2
30. Rela:Nfkb1:Nfkb2 complex is required for Tnf
31. Rela:Nfkb1:Nfkb2 complex is required for Il1b
32. Rela:Nfkb1:Nfkb2 complex is required for Il6
33. Rela:Nfkb1:Nfkb2 complex is required for Ifng
34. Rela:Nfkb1:Nfkb2 complex is required for CCL2
35. Rela:Nfkb1:Nfkb2 complex is required for Icam1
36. Selenos -> ROS (dashed line; Negative effect)
37. Tnf -| Dio2
38. Tnf stimulates Gpx4
39. Tnf stimulates Selenos
40. Tnf -| Insr
41. Tnf stimulates CCL2
42. Tnf stimulates Icam1
43. Tnf is linked to Tnf (From intracellular part to the plasma)
44. Gpx4 -| Alox5 (this step inhibits Rela:Nfkb1:Nfkb2 complex; this step inhibits Ptgs2; this step inhibits Alox8; inhibition through the reduction of lipid hydroperoxides essential for the activation of 5-lipoxygenase)
45. CCL2 stimulates ROS
46. CCL2 is linked to CCL2 (From intracellular part to the plasma)
47. Il1b -| Selenop
48. Il1b stimulates Gpx4
49. Il1b stimulates Selenos
50. Il1b is linked to Il1b (From intracellular part to the plasma)
51. Selenop -> ROS (dashed line; Negative effect)
52. Selenop is linked to Selenop (From intracellular part to the plasma)
53. Il6 -| Dio2
54. Il6 stimulates Crp
55. Il6 stimulates Fibrinogen
56. Il6 is linked to Il6 (From intracellular part to the plasma)
57. Crp stimulates Icam1
58. Fibrinogen is linked to Fibrinogen (From intracellular part to the plasma)
59. Ifng -| Dio2 (this step inhibits Selenop)
60. Ifng stimulates Icam1
61. Ifng is linked to Ifng (From intracellular part to the plasma)
62. Ifng stimulates Selenop
63. Ins1 -| VLDL
64. VLDL is linked to VLDL (From intracellular part to the plasma)
65. Glucose binds Hba-a1
66. Glucose stimulates Ins1
67. Glucose binds HBB
68. Glucose binds Alb
69. Hba-a1 => HbA1c
70. HbA1c is linked to HbA1c (From intracellular part to the plasma)
71. HBB => HbA1c
72. Alb -> Fructosamine
73. Alb is linked to Alb (From intracellular part to the plasma)
74. Fructosamine is linked to Fructosamine (From intracellular part to the plasma)
75. Selenon -> ROS (dashed line; Negative effect)
76. Selenot -> ROS (dashed line; Negative effect)
77. Selenoh -> ROS (dashed line; Negative effect)
78. Selenok -> ROS (dashed line; Negative effect)
79. Selenow -> ROS (dashed line; Negative effect)
80. Arachidonic acid -> 15-HETE (catalysed by Alox8)
81. Arachidonic acid -> 5-HPETE (catalysed by Alox5; stimulated by Calcium)
82. Arachidonic acid -> PGG2 (catalysed by Ptgs2, Ptgs1)
83. Arachidonic acid => F2-Isoprostane (stimulated by ROS; nonenzymatic free radical-"catalyzed reaction)
84. Arachidonic acid is linked to Arachidonic acid (From intracellular part to the plasma)
85. 15-HETE -> 5,6-Epoxytetraene (catalysed by Alox5)
86. 15-HETE is linked to 15-HETE (From intracellular part to the plasma)
87. 5,6-Epoxytetraene => Lipoxin A4
88. 5,6-Epoxytetraene => Lipoxin B4
89. Lipoxin A4 is linked to Lipoxin A4 (From intracellular part to the plasma)
90. Lipoxin B4 is linked to Lipoxin B4 (From intracellular part to the plasma)
91. 5-HPETE => Leukotriene A4 (catalysed by Alox5; stimulated by Calcium)
92. 5-HPETE -> 5-HETE (catalysed by (Gpx4, Gpx3, Gpx6, Gpx2, Gpx1))
93. 5-HETE is linked to 5-HETE (From intracellular part to the plasma)
94. PGG2 -> PGH2 (catalysed by Ptgs1, Ptgs2)
95. F2-Isoprostane -> MDA (dashed line; is composed of)
96. F2-Isoprostane stimulates Ptgs2
97. F2-Isoprostane -> 8-Isoprostaglandin F2a (dashed line; is composed of)
98. F2-Isoprostane is linked to F2-Isoprostane (From intracellular part to the plasma)
99. MDA -> F2-Isoprostane (dashed line; is composed of)
100. MDA is linked to MDA (From intracellular part to the plasma)
101. Linoleic acid => Arachidonic acid
102. Linoleic acid => DGLA
103. Linoleic acid is linked to Linoleic acid (From intracellular part to the plasma)
104. DGLA -> PGE1 (catalysed by Ptgs2)
105. PGE1 is linked to PGE1 (From intracellular part to the plasma)
106. EPA -> PGH3 (catalysed by Ptgs2, Ptgs1)
107. EPA is linked to EPA (From intracellular part to the plasma)
108. ALA is linked to ALA (From intracellular part to the plasma)
109. DHA is linked to DHA (From intracellular part to the plasma)
110. DPA is linked to DPA (From intracellular part to the plasma)
111. oxLDL is linked to oxLDL (From intracellular part to the plasma)
112. Txnrd1 is linked to Txnrd1 (From intracellular part to the plasma)
113. Ascorbic acid stimulates a-Tocopherol
114. Ascorbic acid => Dehydroascorbic acid
115. Ascorbic acid => Ascorbate
116. Ascorbic acid -> ROS (dashed line; Negative effect)
117. Ascorbic acid is linked to Ascorbic acid (From intracellular part to the plasma)
118. a-Tocopherol -> ROS (dashed line; Negative effect)
119. a-Tocopherol -| Alox5
120. a-Tocopherol -| Ptgs2
121. a-Tocopherol is linked to a-Tocopherol (From intracellular part to the plasma)
122. Dehydroascorbic acid -> Ascorbate (catalysed by (Txnrd1, Txnrd2, Txnrd3); stimulated by Txn1)
123. Dehydroascorbic acid is linked to Dehydroascorbic acid (From intracellular part to the plasma)
124. Ascorbate stimulates ROS
125. Txn1 + NADPH -> Txn1 + NADP+ (catalysed by (Txnrd1, Txnrd2, Txnrd3); reduction)
126. Txn1 stimulates (Prdx5, Prdx1, Prdx4, Prdx3, Prdx2)
127. Iodine is required for Triiodothyronine (T3)
128. Iodine is required for Thyroxine (T4)
129. Iodine is required for R-Triiodothyronine (rT3)
130. Iodine is linked to Iodine (From intracellular part to the plasma)
131. Triiodothyronine (T3) is linked to Triiodothyronine (T3) (From intracellular part to the plasma)
132. Thyroxine (T4) -> Triiodothyronine (T3) (catalysed by Dio2, Dio1)
133. Thyroxine (T4) -> R-Triiodothyronine (rT3) (catalysed by Dio3, Dio1)
134. Thyroxine (T4) is linked to Thyroxine (T4) (From intracellular part to the plasma)
135. R-Triiodothyronine (rT3) is linked to R-Triiodothyronine (rT3) (From intracellular part to the plasma)
136. Prdx5 -> ROS (dashed line; Negative effect)
137. Lipoic acid + NADPH -> Dihydrolipoate + NADP+ (catalysed by (Txnrd1, Txnrd2, Txnrd3); reduction)
138. Lipoic acid is linked to Lipoic acid (From intracellular part to the plasma)
139. Dihydrolipoate -> ROS (dashed line; Negative effect)
140. GSH binds Selenow
141. GSH binds Leukotriene A4
142. GSH -> GSSG (catalysed by Gpx6)
143. GSH is linked to GSH (From intracellular part to the plasma)
144. GSSG + NADPH -> GSH + NADP+ (catalysed by Gsr; acted on by Ins1, LDL; with Ldlr, Insr)
145. Calcium is linked to Calcium (From intracellular part to the plasma)
146. Ca++ metabolism -> Selenon (dashed line; is composed of)
147. Xdh stimulates ROS
148. Hypoxanthine -> Xanthine (catalysed by Xdh)
149. Hypoxanthine is linked to Hypoxanthine (From intracellular part to the plasma)
150. Xanthine -> Uric acid (catalysed by Xdh; requires FAD)
151. Uric acid -> ROS (dashed line; Negative effect)
152. Uric acid stimulates (Sod3, Sod1, SOD2)
153. Uric acid is linked to Uric acid (From intracellular part to the plasma)
154. Iron is required for Alox8
155. Iron is required for Alox5
156. Iron is required for Heme
157. Iron is linked to Iron (From intracellular part to the plasma)
158. Heme binds Mpo
159. Heme binds Cat
160. Heme binds Cbs
161. Mpo is linked to Mpo (From intracellular part to the plasma)
162. PGF2a is linked to PGF2a (From intracellular part to the plasma)
163. PGD2 is linked to PGD2 (From intracellular part to the plasma)
164. Thromboxane A2 => Thromboxane B2
165. Thromboxane B2 is linked to Thromboxane B2 (From intracellular part to the plasma)
166. PGE2 is linked to PGE2 (From intracellular part to the plasma)
167. PGI2 is linked to PGI2 (From intracellular part to the plasma)
168. Manganese binds SOD2
169. Manganese is linked to Manganese (From intracellular part to the plasma)
170. Gpx2 -| Ptgs2 (inhibition through the reduction of lipid hydroperoxides essential for the activation of COX-2)
171. Alox5ap stimulates Alox5
172. Alox5ap binds Arachidonic acid
173. Gpx3 is linked to Gpx3 (From intracellular part to the plasma)
174. Copper binds Sod1
175. Copper is linked to Copper (From intracellular part to the plasma)
176. Serpina3b -> ROS (dashed line; Negative effect)
177. Serpina3b -| Ldlr
178. Serpina3b is linked to Serpina3b (From intracellular part to the plasma)
179. NADPH is linked to NADPH (From intracellular part to the plasma)
180. Sod3 is linked to Sod3 (From intracellular part to the plasma)
181. Riboflavin + ATP => FMN + ADP (catalysed by Rfk)
182. FMN + ATP => FAD + ADP (catalysed by Flad1)
183. FAD is required for Gsr (cleaved by Selenof)
184. O₂-radical (aka Hyperoxid or superoxide) -> H₂O₂ (catalysed by (Sod3, Sod1, SOD2))
185. H₂O₂ -> H₂O
186. H₂O₂ -> O₂ (catalysed by Cat; PMID 10842581)
187. H₂O₂ -> HOCl (catalysed by Mpo; requires Chlorine; bound by NO)
188. Chlorine is linked to Chlorine (From intracellular part to the plasma)
189. Lipid peroxidation -> O₂ (dashed line; is composed of)
190. Leukotriene C4 is linked to Leukotriene C4 (From intracellular part to the plasma)
191. Leukotriene D4 is linked to Leukotriene D4 (From intracellular part to the plasma)
192. Leukotriene E4 -> Leukotriene F4 (catalysed by Ggt1)
193. Leukotriene E4 is linked to Leukotriene E4 (From intracellular part to the plasma)
194. LDL => oxLDL (stimulated by Mpo; inhibited by a-Tocopherol; promoted by (Gpx4, Gpx3, Gpx6, Gpx2, Gpx1))
195. LDL is linked to LDL (From intracellular part to the plasma)
196. Apoa1 => Apoa1 (catalysed by Mpo)
197. Apoa1 -> HDL/APOA1 (bound by HDL)
198. Apoa1 is linked to Apoa1 (From intracellular part to the plasma)
199. HDL/APOA1 => HDL-C (bound by Cholesterol; stimulated by Abca1)
200. HDL-C is linked to HDL-C (From intracellular part to the plasma)
201. SAA1 -> HDL/SAA (bound by HDL)
202. HDL/SAA => HDL-C (stimulated by Scarb1, Abca1)
203. SAA2 -> HDL/SAA
204. SAA3 -> HDL/SAA
205. Saa4 -> HDL/SAA
206. Apob -> VLDL/APOB (bound by VLDL)
207. Apob is linked to Apob (From intracellular part to the plasma)
208. VLDL/APOB => VLDL-TAG (bound by TAG)
209. VLDL-TAG is linked to VLDL-TAG (From intracellular part to the plasma)
210. NO is linked to NO (From intracellular part to the plasma)
211. HDL is linked to HDL (From intracellular part to the plasma)
212. Niacinamide -> Niacin (catalysed by Nicotinamidase)
213. Niacin => NADP+
214. NADP+ is linked to NADP+ (From intracellular part to the plasma)
215. Cholesterol is linked to Cholesterol (From intracellular part to the plasma)
216. Nitrotyrosine is linked to Nitrotyrosine (From intracellular part to the plasma)
217. RNS -> (NO, HNO₂, NO₂, ONOO-/ONOOH) (dashed line; is composed of)
218. PMP -> Pyridoxal 5'-phosphate (catalysed by Pnpo; requires FMN)
219. Pyridoxal 5'-phosphate is required for Kynu
220. Pyridoxal 5'-phosphate is required for Cbs
221. Pyridoxal 5'-phosphate is linked to Pyridoxal 5'-phosphate (From intracellular part to the plasma)
222. TAG is linked to TAG (From intracellular part to the plasma)
223. Zinc binds (Sod3, Sod1, SOD2)
224. Zinc binds Msrb1
225. Zinc is linked to Zinc (From intracellular part to the plasma)
226. 5,10-Methylene-THF + NADPH -> 5-methyl-THF + NADP+ (catalysed by Mthfr; requires FAD)
227. 5-methyl-THF -> THF (catalysed by Mtr)
228. Vitamin B12 is required for Mtr
229. Vitamin B12 is linked to Vitamin B12 (From intracellular part to the plasma)
230. Kynurenine + NADPH -> Hydroxykynurenine + NADP+ (catalysed by Kmo; requires FAD)
231. Folate metabolism -> Mthfr (dashed line; is composed of)
232. 8-OHdG is linked to 8-OHdG (From intracellular part to the plasma)
233. Homocysteine -> Methionine (catalysed by Mtr)
234. Homocysteine -> Cystathionine (catalysed by Cbs; requires Serine)
235. Homocysteine stimulates F7
236. Homocysteine is linked to Homocysteine (From intracellular part to the plasma)
237. Methionine => Methionine sulfoxide (stimulated by ROS (itself requires (H₂O₂, O₃, HOCl, O₂-radical (aka Hyperoxid or superoxide))); oxidation)
238. Methionine is linked to Methionine (From intracellular part to the plasma)
239. Methionine sulfoxide -> Methionine (catalysed by Msrb1; reduction)
240. Cystathionine -> Cysteine (catalysed by Cth)
241. Cysteine is linked to Cysteine (From intracellular part to the plasma)
242. F7 stimulates F2
243. F7 is linked to F7 (From intracellular part to the plasma)
244. F2 is linked to F2 (From intracellular part to the plasma)
245. Folic acid is linked to Folic acid (From intracellular part to the plasma)
246. Serine is linked to Serine (From intracellular part to the plasma)
247. FGA:Fibrinogen:Fgb:Fgg complex -> Fibrin (catalysed by F2)
248. Fibrin -> D-dimer (catalysed by Plg)
249. Fibrin is linked to Fibrin (From intracellular part to the plasma)
250. D-dimer is linked to D-dimer (From intracellular part to the plasma)
251. Serpine1 -| Plat
252. Serpine1 is linked to Serpine1 (From intracellular part to the plasma)
253. Plat stimulates Plg
254. Plat is linked to Plat (From intracellular part to the plasma)
255. Plg is linked to Plg (From intracellular part to the plasma)
256. Leukotriene B4 is linked to Leukotriene B4 (From intracellular part to the plasma)
257. Ins1 is linked to Ins1 (From intracellular part to the plasma)
258. 8-Isoprostaglandin F2a is linked to 8-Isoprostaglandin F2a (From intracellular part to the plasma)

Also drawn, without a connecting line: O₃; NO₂; ONOO-/ONOOH; HNO₂; Icam1

Gene products (86): Fga, Rela, Ptgs2, Ptgs1, Nfkb1, Nfkb2, Mtr, Txnrd1, Cbs, Kmo, Mpo, Cat, F7, F2, Plat, Serpine1, Plg, Ggt1, Gpx4, Txnrd2, Xdh, Prdx5, Alox5, Alox8, Msrb1, Sod3, Prdx1, Rfk, Gpx3, Cth, Pnpo, Selenok, Selenof, Gpx6, Gpx2, Selenop, Txn1, Prdx4, Gpx1, Mthfr, Selenoh, Sephs2, Selenoo, Selenon, Dio2, Selenot, Selenom, Dio3, Dio1, Selenov, Selenoi, Selenos, Sod1, Prdx3, Gsr, Apoa1, Apob, Ldlr, Saa4, Scarb1, Abca1, Serpina3b, Saa2, Saa1, Saa3, Prdx2, Sod2, Icam1, Ifng, Tnf, Alb, Ins1, Il1b, Insr, Hbb, Crp, Ccl2, Alox5ap, Il6, Hba-a1, Selenow, Kynu, Txnrd3, Flad1, Fgb, Fgg

Small molecules: Lipoxin A4, PGD2, Arachidonic acid, PGE1, Thromboxane B2, Lipoxin B4, Thromboxane A2, Linoleic acid, a-Tocopherol, F2-Isoprostane, DHA, 8-Isoprostaglandin F2a, PGI2, PGE2, MDA, PGF2a, ALA, EPA, DGLA, DPA, PGH3, PGG2, PGH2, PGE3, Kynurenine, Iodine, R-Triiodothyronine (rT3), Triiodothyronine (T3), 15-HETE, Thyroxine (T4), 5-HPETE, 5,6-Epoxytetraene, 5-HETE, NADP+, Uric acid, Cysteine, H₂O₂, Copper, Vitamin B12, 5,10-Methylene-THF, Tryptophan, 5-methyl-THF, H₂O, Niacinamide, Heme, NADPH, Lipoic acid, Manganese, FAD, Methionine sulfoxide, Dehydroascorbic acid, Leukotriene A4, THF, Hydroxykynurenine, Folic acid, Selenium, GSH, Calcium, Methionine, FMN, Selenocysteine, Selenide, Selenophosphate, Leukotriene C4, Ascorbic acid, Homocysteine, ROS, RNS, Pyridoxal 5'-phosphate, Serine, Iron, Hypoxanthine, VLDL, LDL, Cholesterol, HDL, VLDL-TAG, HDL-C, TAG, oxLDL, HDL/APOA1, HDL/SAA, VLDL/APOB, O₂, 8-OHdG, ADP, Leukotriene D4, Chlorine, Cystathionine, Dihydrolipoate, ATP, Zinc, GSSG, Niacin, Leukotriene B4, Quinolinic Acid, PMP, NO, O₃, HNO₂, NO₂, HOCl, Fibrin, Riboflavin, Ascorbate, O₂-radical (aka Hyperoxid or superoxide), Xanthine, Nitrotyrosine, ONOO-/ONOOH, Leukotriene E4, Leukotriene F4, Glucose, Fructosamine

Diagram labels: LEGEND; Inflammation and immune response; Micronutrients; Selenoproteins; Oxidative stress; Enzymes; Other proteins; Metabolic stress; Cofactors; Metabolites; Transcription factor; Process or metabolism involved in Se Pathway; Overarching process; Selenium status; Catalysis; Reaction; Conversion; Cofactor conversion; Necessary stimulation; Stimulation; Inhibition; Glutathione metabolism; Binding; Cleavage; Negative Effect; ER protein folding; is composed of; From intracellular part to the plasma; Biomarker for; NAD+ metabolism; Leukotriene metabolism; Lipoprotein melabolism; Tryptophan metabolism; Protein tyrosine nitration; Prostaglandins metabolism; Glycogenesis; DNA oxidation; Intracellular; Status; Plasma
Notes on components:
- PGD2: Prostaglandin D2
- PGE1: Prostaglandin E1
- DHA: Docosahexaenoic acid
- PGI2: Prostaglandin I2
- PGE2: Prostaglandin E2
- Rela: nuclear factor of kappa light polypeptide gene enhancer in B-cells 3, p65
- MDA: Malondialdehyde
- PGF2a: Prostaglandin F2a
- Ptgs2: Cyclooxygenase 2
- Ptgs2: COX-2 inducible
- Ptgs1: Cyclooxygenase 1
- Ptgs1: COX-1 constitutive
- ALA: Alpha-Linolenic acid
- EPA: Eicosapentaenoic acid
- DGLA: Dihomo-gamma-linolenic acid
- DGLA: 8,11,14-Eicosatrienoic acid
- Nfkb1: nuclear factor NF-kappa-B p50 subunit
- DPA: Docosapentaenoic acid
- PGH3: Prostaglandin H3
- PGG2: Prostaglandin G2
- Nfkb2: nuclear factor of kappa light polypeptide gene enhancer in B-cells 2
- PGH2: Prostaglandin H2
- PGE3: Prostaglandin E3
- Mtr: 5-methyltetrahydrofolate-homocysteine methyltransferase
- Txnrd1: Selenoprotein-thioredoxin reductase 1
- Cbs: cystathionine-beta-synthase
- Kmo: kynurenine 3-hydroxylase
- R-Triiodothyronine (rT3): Reverse triiodothyronine
- 15-HETE: 15S-hydroxy-5Z,8Z,11Z,13E-eicosatetraenoic acid
- 5-HPETE: 5(S)-Hydroperoxyeicosatetraenoic acid
- 5-HETE: 5-hydroxyeicosatetraenoic acid
- NADP+: Nicotinamide adenine dinucleotide phosphate-Oxidized
- Mpo: Myeloperoxidase
- F7: coagulation factor VII (serum prothrombin conversion accelerator)
- F2: coagulation factor II (thrombin)
- Plat: plasminogen activator, tissue
- Serpine1: Serpin peptidase inhibitor, clade E (nexin, plasminogen activator inhibitor type 1), member 1
- Ggt1: gamma-glutamyltransferase 1
- Gpx4: Selenoprotein-glutathione peroxidase 4
- Txnrd2: Selenoprotein-thioredoxin reductase 2
- Prdx5: peroxiredoxin 5
- H₂O₂: Hydrogen peroxide
- Alox5: EC 1.13.11.34
- Alox5: arachidonate 5-lipoxygenase
- Alox8: EC 1.13.11.33
- Alox8: arachidonate 15-lipoxygenase, type B
- 5,10-Methylene-THF: 5,10-Methylenetetrahydrofolate
- Msrb1: Selenoprotein-selenoprotein X
- 5-methyl-THF: 5-methyltetrahydrofolate
- Sod3: superoxide dismutase 3, extracellular
- Prdx1: peroxiredoxin 1
- Rfk: riboflavin kinase
- H₂O: Glutathione disulfide
- Gpx3: Selenoprotein-glutathione peroxidase 3
- Cth: cystathionase
- Pnpo: pyridoxamine 5'-phosphate oxidase
- NADPH: Nicotinamide adenine dinucleotide phosphate-Reduced
- FAD: Flavin adenine dinucleotide
- THF: Tetrahydrofolic acid
- Selenok: Selenoprotein-selenoprotein K
- Selenof: Selenoprotein-15 kDa selenoprotein
- Gpx6: Selenoprotein-glutathione peroxidase 6
- Nicotinamidase: Catalysis of the reaction: nicotinamide + H2O = nicotinate + NH3 GO:0008936
- FMN: Flavin Mononucleotide
- Gpx2: Selenoprotein-glutathione peroxidase 2
- Selenop: Selenoprotein-selenoprotein P
- Txn1: oxidized thioredoxin
- Prdx4: peroxiredoxin 4
- Gpx1: Selenoprotein-glutathione peroxidase 1
- ROS: reactive oxygen species
- RNS: reactive nitrogen species
- Mthfr: 5,10-methylenetetrahydrofolate reductase
- Selenoh: Selenoprotein-selenoprotein H-chromosome 11 open reading frame 31
- Sephs2: Selenoprotein-selenophosphate synthetase 2
- Selenoo: Selenoprotein-selenoprotein O
- Selenoo: Unknown function
- Selenon: Selenoprotein-selenoprotein N, 1
- Dio2: Selenoprotein-deiodinase, iodothyronine, type II
- Selenot: Selenoprotein-selenoprotein T
- Selenom: Selenoprotein-selenoprotein M
- Dio3: Selenoprotein-deiodinase, iodothyronine type III
- Dio1: Selenoprotein-deiodinase, iodothyronine, type I
- Selenov: Selenoprotein-selenoprotein V
- Selenov: Unknown function
- Selenoi: Selenoprotein-selenoprotein I
- Selenoi: Unknown function
- Selenos: Selenoprotein-selenoprotein S
- Sod1: superoxide dismutase 1, soluble
- Prdx3: peroxiredoxin 3
- Gsr: glutathione reductase
- Apoa1: apolipoprotein A-I
- Apob: apolipoprotein B
- Ldlr: low density lipoprotein receptor
- VLDL: very-low-density lipoprotein
- LDL: low-density lipoprotein
- Saa4: serum amyloid A4, constitutive
- Scarb1: scavenger receptor class B, member 1
- Abca1: ATP-binding cassette, sub-family A (ABC1), member 1
- Apoa1: Nitrotyrosinated apolipoprotein A-I
- Serpina3b: alpha-1-antichymotrypsin
- Serpina3b: serpin peptidase inhibitor, clade A (alpha-1 antiproteinase, antitrypsin), member 3
- HDL: high-density lipoprotein
- VLDL-TAG: very-low-density lipoprotein-triglyceride
- VLDL-TAG: Triglyceride transport
- SAA2: serum amyloid A2
- HDL-C: high-density lipoprotein cholesterol
- HDL-C: Cholesterol transport
- TAG: Triacylglycerol
- SAA1: serum amyloid A1
- SAA3: serum amyloid A3 pseudogene
- oxLDL: oxidized low-density lipoprotein
- HDL/APOA1: high-density lipoprotein
- HDL/APOA1: ApoA-I is present on the majority of HDL particles and constitutes aprox 70% of the apolipoprotein content of HDL particles
- HDL/SAA: high-density lipoprotein
- HDL/SAA: SAA circulates in plasma as a constituent of high density lipoproteins (HDL).
- VLDL/APOB: very-low-density lipoprotein
- VLDL/APOB: The VLDL is produced in the liver, contains one molecule of apoB100
- 8-OHdG: 8-Hydroxy-deoxyguanosine
- Prdx2: peroxiredoxin 2
- ADP: Adenosine diphosphate
- SOD2: superoxide dismutase 2, mitochondrial
- ATP: Adenosine triphosphate
- GSSG: Glutathione disulfide
- PMP: Pyridoxamine 5'-phosphate
- NO₂: Nitrogen dioxide
- Icam1: soluble intercellular adhesion molecule 1
- Ifng: interferon, gamma
- Tnf: tumor necrosis factor (TNF superfamily, member 2)
- HbA1c: Glycated hemoglobin
- Il1b: interleukin 1, beta
- Insr: Insulin receptor
- HBB: hemoglobin, beta
- Crp: C-reactive protein, pentraxin-related
- CCL2: chemokine (C-C motif) ligand 2
- Alox5ap: arachidonate 5-lipoxygenase-activating protein
- Il6: interleukin 6 (interferon, beta 2)
- Hba-a1: hemoglobin, alpha 1
- Selenow: Selenoprotein-selenoprotein W
- Txn1: reduced thioredoxin
- ONOO-/ONOOH: Peroxynitrite
- Txnrd3: Selenoprotein-thioredoxin reductase 3
- Flad1: FAD1 flavin adenine dinucleotide synthetase homolog (S. cerevisiae)
Literature for components:
- Lipoxin A4: PMID 9112289
- PGD2: PMID 18420277, 12627223
- Arachidonic acid: PMID 18761324, 10471130, 2448410, 9737710, 18522490
- PGE1: PMID 9627909, 11939906
- Thromboxane B2: PMID 3790723
- Lipoxin B4: PMID 9112289
- Thromboxane A2: PMID 3790723, 18420277, 12432933
- Linoleic acid: PMID 10471130, 2448410
- a-Tocopherol: PMID 17439363, 2992548, 11121721, 9730949, 11325678, 17311055
- Arachidonic acid: PMID 18761324
- F2-Isoprostane: PMID 18522490
- DHA: PMID 19660687, 19825219
- 8-Isoprostaglandin F2a: PMID 18522490
- PGI2: PMID 18420277
- PGE2: PMID 18420277
- MDA: PMID 10064852
- PGE2: PMID 18420277, 12432931
- a-Tocopherol: PMID 17439363, 2992548, 11121721, 9730949, 11325678
- PGF2a: PMID 18420277
- Ptgs2: PMID 9737710, 11413152, 17081103, 16413410, 18479189, 15780594, 11121721, 9730949, 18522490, 15317910, 11939906
- Ptgs1: PMID 9737710, 11413152, 15780594, 15317910
- ALA: PMID 19660687
- PGF2a: PMID 18420277, 12432932
- EPA: PMID 15780594
- PGD2: PMID 18420277
- DGLA: PMID 9627909, 11939906
- DPA: PMID 19825219
- PGH3: PMID 15780594, 218223
- PGG2: PMID 15317910
- PGH2: PMID 9737710
- PGE3: PMID 15780594
- Kynurenine: PMID 6371429
- Mtr: PMID 9587024, 19450180
- Cbs: PMID 17534535, 9587024
- Iodine: PMID 17016550
- Kmo: PMID 6371429
- R-Triiodothyronine (rT3): PMID 17508906, 15925209
- Triiodothyronine (T3): PMID 17508906, 17016550
- 15-HETE: PMID 18761324, 9112289
- Thyroxine (T4): PMID 17508906, 17016550
- 5-HPETE: PMID 9584338, 1848655, 18761324
- 5,6-Epoxytetraene: PMID 9112289
- R-Triiodothyronine (rT3): PMID 17508906, 17016550
- 15-HETE: PMID 18761324
- Triiodothyronine (T3): PMID 17508906, 15925209
- 5-HETE: PMID 9584338, 1848655, 18761324
- Thyroxine (T4): PMID 17508906, 15925209
- Mpo: PMID 15689384, 16698314, 16430221, 11090610
- Cat: PMID 10842581, 18498226
- Mpo: PMID 15689384
- Uric acid: PMID 12231557, 8325534
- F7: PMID 19674315, 10653827
- F2: PMID 15837518, 19674315
- Plat: PMID 11460480
- Serpine1: PMID 11460480
- Plg: PMID 11460480
- Ggt1: PMID 6122208
- Xdh: PMID 8325534, 11861418
- Alox5: PMID 8440384, 9442035, 9112289, 16413410, 11325678
- Alox8: PMID 18761324, 8617728
- Vitamin B12: PMID 19403638, 3046314
- Msrb1: PMID 15680219, 15680232
- Tryptophan: PMID 14704851, 6371429
- Rfk: PMID 14580199
- Cth: PMID 9587024
- Pnpo: PMID 18680158
- Heme: PMID 18498226, 10842581, 17534535, 12432933, 18032380
- Lipoic acid: PMID 8769129
- FAD: PMID 11761328
- Methionine sulfoxide: PMID 15680219
- Dehydroascorbic acid: PMID 9278416, 18938145
- Leukotriene A4: PMID 6311078, 12895592
- Hydroxykynurenine: PMID 6371429
- Folic acid: PMID 19450180
- Selenium: PMID 16887964
- Selenok: PMID 16962588
- Selenof: PMID 9535873, 16174820, 17365173
- GSH: PMID 19464347
- Nicotinamidase: PMID 14704851
- Calcium: PMID 12895592
- Methionine: PMID 15680219
- FMN: PMID 11761328
- Selenocysteine: PMID 17508906, 18757362
- Selenide: PMID 17508906, 18757362
- Selenophosphate: PMID 17508906, 18757362
- Leukotriene C4: PMID 12895592, 6122208
- Gpx3: PMID 10569628
- Dehydroascorbic acid: PMID 9278416
- Selenop: PMID 12730456
- Txn1: PMID 8769129, 11264458, 9278416
- Ascorbic acid: PMID 18938145
- ROS: PMID 14726604, 10842581, 15680219, 12062442, 16962588, 19268692, 18938145, 7649494, 8325534, 11861418, 17439363, 18522490, 18198219, 19557870, 19747065, 16319061, 17526492, 17389926, 15063746, 1848582, 18656701
- RNS: PMID 10842581, 19415921
- Mthfr: PMID 19450180
- Homocysteine: PMID 10653827
- Selenoh: PMID 17526492, 17389926
- Sephs2: PMID 17508906, 8986768
- Selenoo: PMID 12775843
- Selenon: PMID 12775843, 19769461, 19557870
- Dio2: PMID 17508906, 17016550, 11716958
- Selenot: PMID 12775843, 18198219
- Selenom: PMID 11839807, 19747065, 16319061
- Selenop: PMID 12730456, 19268692, 10705969, 18424738
- Dio3: PMID 17508906, 17016550
- Dio1: PMID 17508906, 17016550
- Selenov: PMID 12775843
- Selenoi: PMID 12775843
- Selenos: PMID 15215856, 15063746, 16574427
- Pyridoxal 5'-phosphate: PMID 6371429
- Iron: PMID 12895592
- Gsr: PMID 17912575
- Apoa1: PMID 15976321
- Apob: PMID 17511631
- Ldlr: PMID 10048303
- VLDL: PMID 17511631, 18927507
- LDL: PMID 18987785, 16698314, 9075838, 17960332, 17311055
- Saa4: PMID 15976321, 4086942
- Scarb1: PMID 16120612
- Abca1: PMID 15976321, 16120612
- Cholesterol: PMID 15976321
- Apoa1: PMID 15314690
- Serpina3b: PMID 10048303, 1848582, 11878747
- HDL: PMID 15976321
- VLDL-TAG: PMID 17511631
- SAA2: PMID 15976321, 4086942
- HDL-C: PMID 15976321
- TAG: PMID 17511631
- SAA1: PMID 15976321, 4086942
- SAA3: PMID 15976321, 4086942
- oxLDL: PMID 18987785, 16698314, 9075838, 17960332
- HDL/APOA1: PMID 15976321
- HDL/SAA: PMID 15976321, 4086942, 16120612
- oxLDL: PMID 18987785, 16698314, 9075838, 17960332, 17311055
- LDL: PMID 18987785, 16698314, 9075838, 17960332
- VLDL/APOB: PMID 17511631
- O₂: PMID 10064852
- 8-OHdG: PMID 2602371
- Leukotriene D4: PMID 6122208
- Dihydrolipoate: PMID 8769129, 7649494
- Leukotriene B4: PMID 6311078, 12895592
- Leukotriene B4: PMID 6311078
- Quinolinic Acid: PMID 14704851, 6371429
- NO: PMID 11090610, 16430221
- GSH: PMID 19464347, 6311078, 17526492
- Icam1: PMID 15704532, 16202558, 14677018
- D-dimer: PMID 11460480, 19413181
- Ifng: PMID 18424738
- Tnf: PMID 16574427, 14642406, 16202558, 18656701
- HbA1c: PMID 11307174
- Ifng: PMID 11716958
- Alb: PMID 19024248
- Ins1: PMID 9368067, 17049925, 17392543, 17713401
- Fibrin: PMID 15837518, 11460480
- Il1b: PMID 16574427, 14642406, 10705969
- Insr: PMID 9368067, 17049925
- HBB: PMID 11307174
- Tnf: PMID 16574427
- Crp: PMID 19803417, 17960332, 17311055, 15704532
- Il1b: PMID 16574427
- Ifng: PMID 11716958, 10705969, 16202558
- CCL2: PMID 18424738, 18656701
- Ins1: PMID 9368067, 17049925, 17392543, 17713401, 18927507
- Alox5ap: PMID 8440384
- Il6: PMID 11716958, 19803417, 11251339
- Il6: PMID 11716958
- Fibrinogen: PMID 11251339
- Hba-a1: PMID 11307174
- Selenow: PMID 19464347, 11215511, 12062442
- Riboflavin: PMID 19403631
- Sod3: PMID 18617006
- Txnrd1: PMID 11264458
- Ascorbate: PMID 18938145, 9278416
- Kynu: PMID 6371429
- Txn1: PMID 8769129, 11264458
- Nitrotyrosine: PMID 19415921
- Leukotriene E4: PMID 6122208
- Leukotriene F4: PMID 6300970, 6122208
- Glucose: PMID 17713401, 11307174
- Fructosamine: PMID 19024248
- Flad1: PMID 14580199, 19375431
- Ascorbic acid: PMID 18938145, 2992548, 17439363
References:
- Araya Z et al. (1999) 6alpha-hydroxylation of taurochenodeoxycholic acid and lithocholic acid by CYP3A4 in human liver microsomes. Biochim Biophys Acta. PMID 10216279
- Bleys J et al. (2007) Serum selenium and diabetes in U.S. adults. Diabetes Care. PMID 17392543
- Gautier G et al. (2005) A type I interferon autocrine-paracrine loop is involved in Toll-like receptor-induced interleukin-12p70 secretion by dendritic cells. J Exp Med. PMID 15851485
- Adams RL et al. (2009) Review article: Coagulation cascade and therapeutics update: relevance to nephrology. Part 1: Overview of coagulation, thrombophilias and history of anticoagulants. Nephrology (Carlton). PMID 19674315
- Kimura M et al. (1983) Purification and characterization of amino-acid N-choloyltransferase from human liver. Hoppe Seylers Z Physiol Chem. PMID 6884990
- Schwarz M et al. (2000) The bile acid synthetic gene 3beta-hydroxy-Delta(5)-C(27)-steroid oxidoreductase is mutated in progressive intrahepatic cholestasis. J Clin Invest. PMID 11067870
- Yamashita S et al. (1973) Acyl-donor specificities of partially purified 1-acylglycerophosphate acyltransferase, 2-acylglycerophosphate acyltransferase and 1-acylglycerophosphorylcholine acyltransferase from rat-liver microsomes. Eur J Biochem. PMID 4774123
- Packer L et al. (1995) alpha-Lipoic acid as a biological antioxidant. Free Radic Biol Med. PMID 7649494
- Magni G et al. (2004) Enzymology of NAD+ homeostasis in man. Cell Mol Life Sci. PMID 14704851
- Burk RF et al. (2003) Selenoprotein metabolism and function: evidence for more than one function for selenoprotein P. J Nutr. PMID 12730456
- Dubois RN et al. (1998) Cyclooxygenase in biology and disease. FASEB J. PMID 9737710
- Giera M et al. (2008) Lathosterol side chain amides: a new class of human lathosterol oxidase inhibitors. Steroids. PMID 18164739
- Lööf L et al. (1978) Enzymatic sulphation of bile salts in human liver. Biochim Biophys Acta. PMID 698243
- Miyazaki M et al. (2008) Impaired cytokine response in myeloid dendritic cells in chronic hepatitis C virus infection regardless of enhanced expression of Toll-like receptors and retinoic acid inducible gene-I. J Med Virol. PMID 18428149
- Eklund CM (2009) Proinflammatory cytokines in CRP baseline regulation. Adv Clin Chem. PMID 19803417
- Sandrine A et al. (2009) Selenoproteins and protection against oxidative stress: selenoprotein N as a novel player at the crossroads of redox signalling and calcium homeostasis. Antioxid Redox Signal. PMID 19769461
- Nakamura MT et al. (2004) Structure, function, and dietary regulation of delta6, delta5, and delta9 desaturases. Annu Rev Nutr. PMID 15189125
- Banning A et al. (2008) GPx2 counteracts PGE2 production by dampening COX-2 and mPGES-1 expression in human colon cancer cells. Antioxid Redox Signal. PMID 18479189
- Laden BP et al. (2000) Cloning, heterologous expression, and enzymological characterization of human squalene monooxygenase. Arch Biochem Biophys. PMID 10666321
- Guimarães MJ et al. (1996) Identification of a novel selD homolog from eukaryotes, bacteria, and archaea: is there an autoregulatory mechanism in selenocysteine metabolism? Proc Natl Acad Sci U S A. PMID 8986768
- Pikuleva IA et al. (2001) Putative helix F contributes to regioselectivity of hydroxylation in mitochondrial cytochrome P450 27A1. Biochemistry. PMID 11412116
- Bowser PA et al. (1978) Sphingomyelinase in pig and human epidermis. J Invest Dermatol. PMID 25935
- Hahn FM et al. (1996) Human isopentenyl diphosphate: dimethylallyl diphosphate isomerase: overproduction, purification, and characterization. Arch Biochem Biophys. PMID 8806705
- Janciauskiene S et al. (1998) Inflammation, antichymotrypsin, and lipid metabolism: autogenic etiology of Alzheimer's disease. Bioessays. PMID 10048303
- Shchedrina VA et al. (2009) Structure-function relationships, physiological roles and evolution of mammalian ER-resident selenoproteins. Antioxid Redox Signal. PMID 19747065
- Leonard S et al. (1986) Localization of the gene encoding 3-hydroxy-3-methylglutaryl-coenzyme A synthase to human chromosome 5. Proc Natl Acad Sci U S A. PMID 2870496
- Videla LA et al. (2006) Insulin resistance and oxidative stress interdependency in non-alcoholic fatty liver disease. Trends Mol Med. PMID 17049925
- Lu C et al. (2006) Identification and characterization of selenoprotein K: an antioxidant in cardiomyocytes. FEBS Lett. PMID 16962588
- Traupe H et al. (2000) The Conradi-Hünermann-Happle syndrome is caused by mutations in the gene that encodes a 8- 7 sterol isomerase and is biochemically related to the CHILD syndrome. Eur J Dermatol. PMID 10980461
- Hussein O et al. (1997) Dietary selenium increases cellular glutathione peroxidase activity and reduces the enhanced susceptibility to lipid peroxidation of plasma and low-density lipoprotein in kidney transplant recipients. Transplantation. PMID 9075838
- Gao Y et al. (2006) Activation of the selenoprotein SEPS1 gene expression by pro-inflammatory cytokines in HepG2 cells. Cytokine. PMID 16574427
- Smith WL (2005) Cyclooxygenases, peroxide tone and the allure of fish oil. Curr Opin Cell Biol. PMID 15780594
- Whitaker MO et al. (1979) Triene prostaglandins: prostaglandin D3 and icosapentaenoic acid as potential antithrombotic substances. Proc Natl Acad Sci U S A. PMID 230492
- Denis D et al. (1982) Synthesis and biological activities of leukotriene F4 and leukotriene F4 sulfone. Prostaglandins.. PMID 6300970
- Needleman P et al. (1979) Triene prostaglandins: prostacyclin and thromboxane biosynthesis and unique biological properties. Proc Natl Acad Sci U S A. PMID 218223